One subsystem of Minicystis-rosea (paromita98/RECONSTRUCTION-OF-GENOME-SCALE-METABOLIC-MODEL), a genome-scale metabolic model of Minicystis rosea: 3 reactions.

- CO2 + H+ + Acetyl-CoA + 2 Reducedferredoxin ⇌ Pyruvate + CoA + 2 Oxidizedferredoxin in the cytosol. pyruvate ferredoxin oxidoreductase (EC 1.2.7.1, 1.2.7.2), no gene assigned.
- Pyruvate + 2 H+ + CoA + FMN → CO2 + Acetyl-CoA + FMNH2 in the cytosol. PDH2 (EC 1.2.7.1, 1.2.7.2), no gene assigned.
- CoA + 2-Oxobutyrate + 2 Oxidizedferredoxin → CO2 + H+ + Propionyl-CoA + 2 Reducedferredoxin in the cytosol. 2-oxobutanoate:ferredoxin 2-oxidoreductase (CoA-propionylating) (EC 1.2.7.1, 1.2.7.2), no gene assigned.

Subsystem: PWY-8275